Pathway: Homologous recombination - Methylobacter sp. S3L5C
KEGG pathway mesl03440
Organism: Methylobacter sp. S3L5C (Prokaryotes > Bacteria > other Gammaproteobacteria > Methylobacter)
The steps and any description are KEGG's general ones. This genome's genes are matched to them by orthology.
Class: Genetic Information Processing > Replication and repair

Genes
- recJ (KKZ03_14850): single-stranded-DNA-specific exonuclease RecJ [K07462; EC 3.1.-.-]
- KKZ03_14465: single-stranded DNA-binding protein [K03111]
- ssb (KKZ03_15955): single-stranded DNA-binding protein [K03111]
- recF (KKZ03_05260): DNA replication/repair protein RecF [K03629]
- recO (KKZ03_00195): DNA repair protein RecO [K03584]
- recR (KKZ03_17975): recombination mediator RecR [K06187]
- recA (KKZ03_19795): recombinase RecA [K03553]
- polA (KKZ03_05720): DNA polymerase I [K02335; EC 2.7.7.7]
- ruvA (KKZ03_08720): Holliday junction branch migration protein RuvA [K03550]
- ruvB (KKZ03_08725): Holliday junction branch migration DNA helicase RuvB [K03551; EC 5.6.2.4]
- ruvC (KKZ03_08715): crossover junction endodeoxyribonuclease RuvC [K01159; EC 3.1.21.10]
- recG (KKZ03_17125): ATP-dependent DNA helicase RecG [K03655; EC 5.6.2.4]
- recB (KKZ03_08815): exodeoxyribonuclease V subunit beta [K03582; EC 3.1.11.5]
- recC (KKZ03_08820): exodeoxyribonuclease V subunit gamma [K03583; EC 3.1.11.5]
- recD (KKZ03_08810): exodeoxyribonuclease V subunit alpha [K03581; EC 3.1.11.5]
- KKZ03_13690: AAA family ATPase [K03581; EC 3.1.11.5]
- dnaE (KKZ03_17180): DNA polymerase III subunit alpha [K02337; EC 2.7.7.7]
- dnaN (KKZ03_05265): DNA polymerase III subunit beta [K02338; EC 2.7.7.7]
- dnaX (KKZ03_17985): DNA polymerase III subunit gamma/tau [K02343; EC 2.7.7.7]
- KKZ03_10605: DNA polymerase III subunit delta [K02340; EC 2.7.7.7]
- KKZ03_07010: DNA polymerase III subunit delta' [K02341; EC 2.7.7.7]
- KKZ03_21525: 3'-5' exoribonuclease [K02342; EC 2.7.7.7]
- dnaQ (KKZ03_15855): DNA polymerase III subunit epsilon [K02342; EC 2.7.7.7]
- KKZ03_17840: DNA polymerase III subunit chi [K02339; EC 2.7.7.7]
- KKZ03_04630: primosomal protein N' [K04066; EC 5.6.2.4]
